Organism: Bradyrhizobium nitroreducens. Proteins placed by automatic annotation (unreviewed entries).

Sub-pathway: S-methyl-5-thio-alpha-D-ribose 1-phosphate from S-methyl-5'-thioadenosine (phosphorylase route)
Step 1 of 1: S-methyl-5'-thioadenosine phosphorylase (EC 2.4.2.28). Genes: mtnP (TSA1_33130, A0A2M6UKF8)
  S-methyl-5'-thioadenosine + phosphate = 5-(methylsulfanyl)-alpha-D-ribose 1-phosphate + adenine [RHEA:11852]

Sub-pathway: L-methionine from S-methyl-5-thio-alpha-D-ribose 1-phosphate
Step 1 of 6: S-methyl-5-thioribose-1-phosphate isomerase (EC 5.3.1.23). Genes: mtnA (TSA1_33135, A0A2M6UKF7)
  5-(methylsulfanyl)-alpha-D-ribose 1-phosphate = 5-(methylsulfanyl)-D-ribulose 1-phosphate [RHEA:19989]

Pathway: L-methionine biosynthesis via salvage pathway (amino-acid biosynthesis) in Bradyrhizobium nitroreducens.
